Butanoate metabolism in Coprococcus eutactus ERR2221154
Subsystem of AGORA2 Coprococcus eutactus ERR2221154, a genome-scale metabolic model of Coprococcus eutactus ERR2221154, version 2.01. It holds 9 reactions and 5 genes.

1. Acetyl-CoA:acetoacetyl-CoA transferase, reversible, EC 2.8.3.8
   Acetoacetyl-CoA + Acetate <-> Acetoacetate + Acetyl-CoA  (cytosol)
   Genes: unknown gene and ERR2221154.contigs.RAST.CDS.2642

2. acyl-CoA dehydrogenase (butanoyl-CoA)
   crotonoyl-CoA(4-) + H+ + NADH -> Butanoyl-CoA + NAD+  (cytosol)
   Genes: ERR2221154.contigs.RAST.CDS.2541

3. Butyryl-CoA:acetate CoA-transferase, EC 2.8.3.8
   Acetate + Butanoyl-CoA -> Acetyl-CoA + Butyrate  (cytosol)

4. Butyrate kinase, reversible, EC 2.7.2.7
   ATP + Butyrate <-> ADP + Butanoyl phosphate  (cytosol)
   Genes: ERR2221154.contigs.RAST.CDS.2194

5. Phosphate butyryltransferase (EC 2.3.1.19)
   Butanoyl-CoA + phosphate <-> Butanoyl phosphate + CoA  (cytosol)
   Genes: ERR2221154.contigs.RAST.CDS.2193

6. Conversion of crotonoyl-CoA to butyryl-CoA by Bcd-Etf complex
   crotonoyl-CoA(4-) + Oxidized ferredoxin + 2 H+ + 2 NADH <-> Butanoyl-CoA + Reduced ferredoxin + 2 NAD+  (cytosol)

7. Ferredoxin:NAD oxidoreductase, generating a proton motive force, EC 1.18.1.3
   Reduced ferredoxin [cytosol] + NAD+ [cytosol] <-> Oxidized ferredoxin [cytosol] + H+ [extracellular space] + NADH [cytosol]

8. acetoacetyl-CoA reductase reversible
   Acetoacetyl-CoA + H+ + NADPH -> (S)-3-hydroxybutanoyl-CoA(4-) + NADP+  (cytosol)
   Genes: ERR2221154.contigs.RAST.CDS.2542

9. (S)-3-Hydroxybutanoyl-coa[c] 3-epimerase, EC 5.1.2.3
   (S)-3-hydroxybutanoyl-CoA(4-) <-> (R)-3-hydroxybutanoyl-CoA(4-)  (cytosol)

Genes: ERR2221154.contigs.RAST.CDS.2642, ERR2221154.contigs.RAST.CDS.2541, ERR2221154.contigs.RAST.CDS.2194, ERR2221154.contigs.RAST.CDS.2193, ERR2221154.contigs.RAST.CDS.2542